Carbohydrate metabolism > mannose metabolism > phosphosugar phosphatase
Utricularia gibba, MapMan bin assignment (PLAZA 5.0)

Identifier: 3.6.4
Parent bin: Carbohydrate metabolism > mannose metabolism

Genes assigned to this bin (1):
- unitig_21.g20539
